Glyoxylate and dicarboxylate metabolism - Lacticaseibacillus chiayiensis
KEGG pathway lchi00630
Organism: Lacticaseibacillus chiayiensis (Prokaryotes > Bacteria > Bacilli > Lacticaseibacillus)
The steps and any description are KEGG's general ones. This genome's genes are matched to them by orthology.
Class: Metabolism > Carbohydrate metabolism

## Reactions
Acetyl-CoA => Acetoacetyl-CoA. 2 Acetyl-CoA <=> CoA + Acetoacetyl-CoA (R00238, EC 2.3.1.9). Catalysed by acetyl-CoA C-acetyltransferase: KG086_07890.
2-Phosphoglycolate => Glycolate. 2-Phosphoglycolate + H2O <=> Glycolate + Orthophosphate (R01334, EC 3.1.3.18). Catalysed by phosphoglycolate phosphatase: KG086_03025.
Glycolate + Oxygen <=> Glyoxylate + Hydrogen peroxide (R00475, EC 1.1.3.15). Catalysed by glycolate dehydrogenase FAD-linked subunit: KG086_10260.
Glyoxylate + L-Glutamate => 2-Oxoglutarate + Glycine. Glycine + 2-Oxoglutarate <=> Glyoxylate + L-Glutamate (R00372, EC 2.6.1.-). Catalysed by 2-aminoadipate transaminase: KG086_11950.
Glyoxylate => Glycine. L-Alanine + Glyoxylate <=> Pyruvate + Glycine (R00369, EC 2.6.1.-). Catalysed by 2-aminoadipate transaminase: KG086_11950.
Glycine => L-Serine. 5,10-Methylenetetrahydrofolate + Glycine + H2O <=> Tetrahydrofolate + L-Serine (R00945, EC 2.1.2.1). Catalysed by glycine hydroxymethyltransferase: KG086_04925.
Glycine => Ammonia. Glycine + Tetrahydrofolate + NAD+ <=> 5,10-Methylenetetrahydrofolate + Ammonia + CO2 + NADH + H+ (R01221, EC 1.4.1.27). Catalysed by dihydrolipoyl dehydrogenase: lpdA (KG086_05690).
Glycolate => Glyoxylate. Glycolate + Acceptor <=> Glyoxylate + Reduced acceptor (R00476, EC 1.1.99.14). Catalysed by glycolate dehydrogenase FAD-linked subunit: KG086_10260.
L-Glutamate => L-Glutamine. ATP + L-Glutamate + Ammonia <=> ADP + Orthophosphate + L-Glutamine (R00253, EC 6.3.1.2). Catalysed by glutamine synthetase: KG086_01890, glnA (KG086_07255).
4-Hydroxy-2-oxoglutarate <=> Pyruvate + Glyoxylate (R00470, EC 4.1.3.42). Catalysed by 2-dehydro-3-deoxyphosphogluconate aldolase / (4S)-4-hydroxy-2-oxoglutarate aldolase: KG086_00195, KG086_01680, KG086_12115.
